A KEGG organism pathway
Organism: Mycolicibacterium diernhoferi (Prokaryotes > Bacteria > Actinomycetota > Mycolicibacterium)
Derived from the reference map by orthology, which does not show that the pathway is active here.

Reactions:
  Dolichyl phosphate D-mannose + [Protein]-L-serine <=> Dolichyl phosphate + G13027 (R07620, EC 2.4.1.109). Catalysed by dolichyl-phosphate-mannose-protein mannosyltransferase: K0O62_23375.

The pathway described above: Other types of O-glycan biosynthesis - Mycolicibacterium diernhoferi
KEGG pathway mdf00514
Class: Metabolism > Glycan biosynthesis and metabolism
